L-lysine degradation via saccharopine pathway in Podospora anserina S mat+

Class: Amino-acid degradation. Proteins placed by automatic annotation (unreviewed entries).

Other members. Genes: B2VL95
